Peptidoglycan biosynthesis in Maritimibacter fusiformis

Class: Cell wall biogenesis. Proteins placed by automatic annotation (unreviewed entries).

Member: D-alanine--D-alanine ligase (EC 6.3.2.4). Genes: ddl (FVF75_10790, A0A5D0RJ25)
  2 D-alanine + ATP = D-alanyl-D-alanine + ADP + phosphate + H(+) [RHEA:11224]
Member: UDP-N-acetylmuramate dehydrogenase (EC 1.3.1.98). Genes: murB (FVF75_10795, A0A5D0RHC7)
  UDP-N-acetyl-alpha-D-muramate + NADP(+) = UDP-N-acetyl-3-O-(1-carboxyvinyl)-alpha-D-glucosamine + NADPH + H(+) [RHEA:12248]
Member: glutamate racemase (EC 5.1.1.3). Genes: murI (FVF75_09850, A0A5D0RIZ5)
  L-glutamate = D-glutamate [RHEA:12813]
Member: UDP-N-acetylmuramoyl-L-alanine--D-glutamate ligase (EC 6.3.2.9). Genes: murD (FVF75_01620, A0A5D0RMP9)
  UDP-N-acetyl-alpha-D-muramoyl-L-alanine + D-glutamate + ATP = UDP-N-acetyl-alpha-D-muramoyl-L-alanyl-D-glutamate + ADP + phosphate + H(+) [RHEA:16429]
Member: UDP-N-acetylglucosamine 1-carboxyvinyltransferase (EC 2.5.1.7). Genes: murA (FVF75_06440, A0A5D0RLM4)
  phosphoenolpyruvate + UDP-N-acetyl-alpha-D-glucosamine = UDP-N-acetyl-3-O-(1-carboxyvinyl)-alpha-D-glucosamine + phosphate [RHEA:18681]
Member: UDP-N-acetylmuramate--L-alanine ligase (EC 6.3.2.8). Genes: murC (FVF75_10750, A0A5D0RHL7)
  UDP-N-acetyl-alpha-D-muramate + L-alanine + ATP = UDP-N-acetyl-alpha-D-muramoyl-L-alanine + ADP + phosphate + H(+) [RHEA:23372]
Member: UDP-N-acetylmuramoyl-L-alanyl-D-glutamate--2,6-diaminopimelate ligase (EC 6.3.2.13). Genes: murE (FVF75_01635, A0A5D0RN53)
  UDP-N-acetyl-alpha-D-muramoyl-L-alanyl-D-glutamate + meso-2,6-diaminopimelate + ATP = UDP-N-acetyl-alpha-D-muramoyl-L-alanyl-gamma-D-glutamyl-meso-2,6-diaminopimelate + ADP + phosphate + H(+) [RHEA:23676]
Member: peptidoglycan glycosyltransferase (EC 2.4.99.28). Genes: mtgA (FVF75_16330, A0A5D0RB43), rodA (FVF75_12915, A0A5D0RHX1), FVF75_04560 (A0A5D0RKP9), pbpC (FVF75_04250, A0A5D0RLR6), FVF75_01375 (A0A5D0RQL7)
  [GlcNAc-(1->4)-Mur2Ac(oyl-L-Ala-gamma-D-Glu-L-Lys-D-Ala-D-Ala)](n)-di-trans,octa-cis-undecaprenyl diphosphate + beta-D-GlcNAc-(1->4)-Mur2Ac(oyl-L-Ala-gamma-D-Glu-L-Lys-D-Ala-D-Ala)-di-trans,octa-cis-undecaprenyl diphosphate = [GlcNAc-(1->4)-Mur2Ac(oyl-L-Ala-gamma-D-Glu-L-Lys-D-Ala-D-Ala)](n+1)-di-trans,octa-cis-undecaprenyl diphosphate + di-trans,octa-cis-undecaprenyl diphosphate + H(+) [RHEA:23708]
Member: UDP-N-acetylmuramoyl-tripeptide--D-alanyl-D-alanine ligase (EC 6.3.2.10). Genes: murF (FVF75_01630, A0A5D0RMZ0)
  D-alanyl-D-alanine + UDP-N-acetyl-alpha-D-muramoyl-L-alanyl-gamma-D-glutamyl-meso-2,6-diaminopimelate + ATP = UDP-N-acetyl-alpha-D-muramoyl-L-alanyl-gamma-D-glutamyl-meso-2,6-diaminopimeloyl-D-alanyl-D-alanine + ADP + phosphate + H(+) [RHEA:28374]
Member: phospho-N-acetylmuramoyl-pentapeptide-transferase (EC 2.7.8.13). Genes: mraY (FVF75_01625, A0A5D0RQR4)
  UDP-N-acetyl-alpha-D-muramoyl-L-alanyl-gamma-D-glutamyl-meso-2,6-diaminopimeloyl-D-alanyl-D-alanine + di-trans,octa-cis-undecaprenyl phosphate = di-trans,octa-cis-undecaprenyl diphospho-N-acetyl-alpha-D-muramoyl-L-alanyl-D-glutamyl-meso-2,6-diaminopimeloyl-D-alanyl-D-alanine + UMP [RHEA:28386]
Member: undecaprenyldiphospho-muramoylpentapeptide beta-N-acetylglucosaminyltransferase (EC 2.4.1.227). Genes: murG (FVF75_10755, A0A5D0RK85)
  di-trans,octa-cis-undecaprenyl diphospho-N-acetyl-alpha-D-muramoyl-L-alanyl-D-glutamyl-meso-2,6-diaminopimeloyl-D-alanyl-D-alanine + UDP-N-acetyl-alpha-D-glucosamine = di-trans,octa-cis-undecaprenyl diphospho-[N-acetyl-alpha-D-glucosaminyl-(1->4)]-N-acetyl-alpha-D-muramoyl-L-alanyl-D-glutamyl-meso-2,6-diaminopimeloyl-D-alanyl-D-alanine + UDP + H(+) [RHEA:31227]
Other members. Genes: FVF75_15985 (A0A5D0R8C3), FVF75_14415 (A0A5D0RGG1), FVF75_12270 (A0A5D0RHJ5), murJ (FVF75_05955, A0A5D0RMU7), FVF75_02305 (A0A5D0RN67), FVF75_00065 (A0A5D0RPF0), FVF75_02300 (A0A5D0RPV2), FVF75_01170 (A0A5D0RQ89), FVF75_02340 (A0A5D0RR54)
